# Mycolic acid biosynthesis - Treponema rectale
KEGG pathway trc00074
Organism: Treponema rectale (Prokaryotes > Bacteria > Spirochaetota > Treponema)
Projected from a reference pathway through KEGG orthologs, so not all of it need apply to this organism.
Class: Metabolism > Lipid metabolism

## Reactions
Malonyl-CoA + Acyl-carrier protein => Malonyl-[acyl-carrier protein]. Malonyl-CoA + Acyl-carrier protein <=> CoA + Malonyl-[acyl-carrier protein] (R01626, EC 2.3.1.39). Catalysed by [acyl-carrier-protein] S-malonyltransferase: DYE49_01070, DYE49_09780.
Apo-[acyl-carrier protein] => Acyl-carrier protein. CoA + Apo-[acyl-carrier protein] <=> Adenosine 3',5'-bisphosphate + Acyl-carrier protein (R01625, EC 2.7.8.7). Catalysed by holo-[acyl-carrier protein] synthase: acpS (DYE49_06330).

## Other genes on the map
DYE49_01095: acyl carrier protein [K02078]
DYE49_01120: acyl carrier protein [K02078]
DYE49_03080: acyl carrier protein [K02078]
acpP (DYE49_05655): acyl carrier protein [K02078]
DYE49_08535: acyl carrier protein [K02078]
DYE49_08540: acyl carrier protein [K02078]
